PpGpp biosynthesis in Senegalimassilia faecalis

Class: Purine metabolism. Proteins placed by automatic annotation (unreviewed entries).

Sub-pathway: ppGpp from GTP
Step 1 of 2: GTP diphosphokinase (EC 2.7.6.5). Genes: ET524_03165 (A0A4Q2K2Y7)
  GTP + ATP = guanosine 3'-diphosphate 5'-triphosphate + AMP [RHEA:22088]
